Organism: Mus musculus (translated from human by orthology)
Evidence: text mining, prediction, high-throughput screens or automatic expansion of pathway diagrams; not curated as such by hand

Text-mined or predicted regulation:
Mbd2 (Methyl-CpG-binding domain protein 2) induces transcription of [this gene product] [ExTRI; PMID 2185140]
Pdx1 (Pancreas/duodenum homeobox protein 1) induces transcription of [this gene product] [ExTRI; PMID 19855005]
Sp1 induces transcription of [this gene product] [ExTRI; PMID 18800626]
Transcription factors without a cited paper, each regulates transcription of [this gene product]: Egr1 [ENCODE-distal, PAZAR, DoRothEA confidence D]; Ep300, Gabpa, Hdac2, Jund, Max, Mxi1, Nanog, Pou5f1, Rad21, Rfx5, Sin3a, Tcf12 [ENCODE-distal]; Esr1, Ets1, Fos, Foxa1, Gata3, Mitf, Stat1, Znf263 [PAZAR, DoRothEA confidence D]; Mbd3 [ReMap, DoRothEA confidence D]; Tfap2c [HOCOMOCO, PAZAR, DoRothEA confidence C]

Target: Dmpk
Identifier: P54265
Protein name: Myotonin-protein kinase